One subsystem of Path2Models BMID000000140790, a genome-scale metabolic model of Brucella suis biovar 1 (strain 1330): 25 reactions and 12 genes.
The model assigns no subsystems; reactions are grouped by the KEGG pathway of their KEGG reaction, so a group may be only a fragment of its pathway. Arrows are two-way because the pipeline did not curate directions.

1. 5,10-Methylenetetrahydrofolate:dUMP C-methyltransferase, EC 2.1.1.45
   (6R)-5,10-methylenetetrahydrofolate + dUMP <-> dTMP + dihydrofolate(2-)  (intracellular)
   Genes: BR_RS06460
   KEGG R02101

2. 5,6,7,8-tetrahydrofolate:NAD+ oxidoreductase, EC 1.5.1.3
   H(+) + NADH(2-) + dihydrofolate(2-) <-> (6S)-5,6,7,8-tetrahydrofolate + NAD(+)  (intracellular)
   Genes: BR_RS06455
   KEGG R00936

3. dihydrofolate:NAD+ oxidoreductase, EC 1.5.1.3
   H(+) + NADH(2-) + folate <-> dihydrofolate(2-) + NAD(+)  (intracellular)
   Genes: BR_RS06455
   KEGG R02235

4. 5,6,7,8-tetrahydrofolate:NADP+ oxidoreductase, EC 1.5.1.3
   H(+) + dihydrofolate(2-) + NADPH <-> NADP(+) + (6S)-5,6,7,8-tetrahydrofolate  (intracellular)
   Genes: BR_RS06455
   KEGG R00939

5. dihydrofolate:NADP+ oxidoreductase, EC 1.5.1.3
   H(+) + NADPH + folate <-> dihydrofolate(2-) + NADP(+)  (intracellular)
   Genes: BR_RS06455
   KEGG R02236

6. 5-methyltetrahydrofolate:NADP+ oxidoreductase, EC 1.5.1.20, 1.7.99.5
   H(+) + (6R)-5,10-methylenetetrahydrofolate + NADPH <-> 5-methyltetrahydrofolate(2-) + NADP(+)  (intracellular)
   Genes: metF
   KEGG R01224

7. 5-Methyltetrahydrofolate:L-homocysteine S-methyltransferase, EC 2.1.1.13, 2.1.1.14
   L-methionine zwitterion + (6S)-5,6,7,8-tetrahydrofolate <-> homocysteine zwitterion + 5-methyltetrahydrofolate(2-)  (intracellular)
   Genes: metH
   KEGG R00946

8. 5-methyltetrahydrofolate:NAD+ oxidoreductase, EC 1.5.1.20
   H(+) + NADH(2-) + (6R)-5,10-methylenetetrahydrofolate <-> 5-methyltetrahydrofolate(2-) + NAD(+)  (intracellular)
   Genes: metF
   KEGG R07168

9. 5-methyltetrahydrofolate:ferredoxin oxidoreductase, EC 1.5.7.1
   2 H(+) + 2 reduced ferredoxin + (6R)-5,10-methylenetetrahydrofolate <-> 2 oxidized ferredoxin + 5-methyltetrahydrofolate(2-)  (intracellular)
   Genes: metF
   KEGG R01217

10. 5,6,7,8-tetrahydrofolate:NAD+ oxidoreductase, EC 1.5.1.3
   2 H(+) + 2 NADH(2-) + folate <-> (6S)-5,6,7,8-tetrahydrofolate + 2 NAD(+)  (intracellular)
   Genes: BR_RS06455
   KEGG R00937

11. 5,10-methylenetetrahydrofolate:NAD+ oxidoreductase, EC 1.5.1.15, 1.5.1.5
   (6R)-5,10-methylenetetrahydrofolate + NAD(+) <-> NADH(2-) + (6R)-5,10-methenyltetrahydrofolate  (intracellular)
   Genes: folD
   KEGG R01218

12. R04326, EC 2.1.2.2
   H2O + N(1)-(5-phospho-D-ribosyl)glycinamide(1-) + (6R)-5,10-methenyltetrahydrofolate <-> 2 H(+) + N(2)-formyl-N(1)-(5-phospho-D-ribosyl)glycinamide(2-) + (6S)-5,6,7,8-tetrahydrofolate  (intracellular)
   Genes: purN
   KEGG R04326

13. 10-Formyltetrahydrofolate:5'-phosphoribosylglycinamide formyltransferase, EC 2.1.2.2
   H(+) + N(2)-formyl-N(1)-(5-phospho-D-ribosyl)glycinamide(2-) + (6S)-5,6,7,8-tetrahydrofolate <-> 10-formyltetrahydrofolate(2-) + N(1)-(5-phospho-D-ribosyl)glycinamide(1-)  (intracellular)
   Genes: purN or purH
   KEGG R04325

14. 10-Formyltetrahydrofolate:5'-phosphoribosyl-5-amino-4-imidazolecarboxamide formyltransferase, EC 2.1.2.3
   10-formyltetrahydrofolate(2-) + 5-amino-1-(5-phospho-D-ribosyl)imidazole-4-carboxamide(2-) <-> 5-formamido-1-(5-phospho-D-ribosyl)imidazole-4-carboxamide(2-) + (6S)-5,6,7,8-tetrahydrofolate  (intracellular)
   Genes: purH or purN
   KEGG R04560

15. 5,10-Methylenetetrahydrofolate:glycine hydroxymethyltransferase, EC 2.1.2.1
   (6R)-5,10-methylenetetrahydrofolate + H2O + glycine <-> L-serine + (6S)-5,6,7,8-tetrahydrofolate  (intracellular)
   Genes: glyA or gcvT
   KEGG R00945

16. S-aminomethyldihydrolipoylprotein:(6S)-tetrahydrofolate aminomethyltransferase (ammonia-forming), EC 2.1.2.10
   NH4(+) + dihydrolipoylprotein + (6R)-5,10-methylenetetrahydrofolate <-> (6S)-5,6,7,8-tetrahydrofolate + S(8)-aminomethyldihydrolipoylprotein  (intracellular)
   Genes: gcvT or glyA
   KEGG R04125

17. 10-Formyltetrahydrofolate amidohydrolase, EC 3.5.1.10
   H2O + 10-formyltetrahydrofolate(2-) <-> H(+) + formate + (6S)-5,6,7,8-tetrahydrofolate  (intracellular)
   Genes: purU
   KEGG R00944

18. Formate:tetrahydrofolate ligase (ADP-forming), EC 3.5.4.9, 6.3.4.3
   ATP + formate + (6S)-5,6,7,8-tetrahydrofolate <-> 10-formyltetrahydrofolate(2-) + ADP + phosphate  (intracellular)
   Genes: purN or purH
   KEGG R00943

19. 5,10-Methenyltetrahydrofolate 5-hydrolase (decyclizing), EC 3.5.4.9, 6.3.4.3
   H2O + (6R)-5,10-methenyltetrahydrofolate <-> H(+) + 10-formyltetrahydrofolate(2-)  (intracellular)
   Genes: folD
   KEGG R01655

20. 10-Formyltetrahydrofolate:L-methionyl-tRNA N-formyltransferase, EC 2.1.2.9
   (6S)-5,6,7,8-tetrahydrofolate + N-formylmethionyl-tRNA(fMet) <-> 10-formyltetrahydrofolate(2-) + Met-tRNA(Met)  (intracellular)
   Genes: fmt
   KEGG R03940

21. 5,6,7,8-tetrahydrofolate:NADP+ oxidoreductase, EC 1.5.1.3
   2 H(+) + 2 NADPH + folate <-> 2 NADP(+) + (6S)-5,6,7,8-tetrahydrofolate  (intracellular)
   Genes: BR_RS06455
   KEGG R00940

22. 5,10-methylenetetrahydrofolate:NADP+ oxidoreductase, EC 1.5.1.5
   (6R)-5,10-methylenetetrahydrofolate + NADP(+) <-> (6R)-5,10-methenyltetrahydrofolate + NADPH  (intracellular)
   Genes: folD
   KEGG R01220

23. S-Aminomethyldihydrolipoylprotein:(6S)-tetrahydrofolate aminomethyltransferase (ammonia-forming), EC 2.1.2.10
   H2O + (6R)-5,10-methenyltetrahydrofolate <-> H(+) + 5-Formyltetrahydrofolate  (intracellular)
   Genes: gcvT
   KEGG R02300

24. 5-Formiminotetrahydrofolate:L-glutamate N-formiminotransferase, EC 2.1.2.5, 4.3.1.4
   L-glutamate + 5-formimidoyltetrahydrofolate(2-) <-> N-formimidoyl-L-glutamate(1-) + (6S)-5,6,7,8-tetrahydrofolate  (intracellular)
   Genes: hutG
   KEGG R02287

25. 5,10-Methylenetetrahydrofolate:D-alanine 2-hydroxymethyltransferase, EC 2.1.2.7
   D-alanine zwitterion + (6R)-5,10-methylenetetrahydrofolate + H2O <-> 2-methylserine zwitterion + (6S)-5,6,7,8-tetrahydrofolate  (intracellular)
   Genes: glyA or gcvT
   KEGG R01225

Subsystem: One carbon pool by folate